# Photosynthesis > photophosphorylation > photosystem II > photosynthetic acclimation > thylakoid grana stacking > regulatory factor (CURT)

Organism: Hordeum vulgare
Source: MapMan bin assignment (PLAZA 5.0)

Genes assigned to this bin (7):
Horvu_MOREX_5H01G405500 Horvu_MOREX_1H01G328000 Horvu_MOREX_6H01G481900 Horvu_MOREX_3H01G441800 Horvu_MOREX_7H01G201400 Horvu_MOREX_7H01G244100 Horvu_MOREX_6H01G451700

Identifier: 1.1.1.5.4.2
Parent bin: Photosynthesis > photophosphorylation > photosystem II > photosynthetic acclimation > thylakoid grana stacking
